MapMan bin: Chromatin organisation > nucleosome remodeling > SWR1 chromatin remodeling complex > SWR1/NuA4-complexes shared module > component ARP4
Species: Citrus clementina
Database: MapMan bin assignment (PLAZA 5.0)
Identifier: 12.4.4.7.1
Parent bin: Chromatin organisation > nucleosome remodeling > SWR1 chromatin remodeling complex > SWR1/NuA4-complexes shared module

Genes assigned to this bin (1):
- LOC18048743 (actin-related protein 4)
